# Protein biosynthesis > translation initiation > mRNA loading

Organism: Punica granatum
Source: MapMan bin assignment (PLAZA 5.0)

Protein biosynthesis > translation initiation > mRNA loading > mRNA unwinding factor (eIF4A) (2):
PGR102G1765, PGR119G1892

Protein biosynthesis > translation initiation > mRNA loading > mRNA unwinding factor (eIF4B) (2):
- PGR102G1816
- PGR119G1839

Protein biosynthesis > translation initiation > mRNA loading > eIF4F mRNA unwinding complex (3):
PGR042G0727, PGR042G0844, PGR042G2236

Protein biosynthesis > translation initiation > mRNA loading > eIF-iso4F unwinding complex (4):
PGR142G2903 PGR044G1916 PGR004G1741 PGR044G2335

Protein biosynthesis > translation initiation > mRNA loading > mRNA poly-A-tail binding factor (PABP) (5):
- PGR102G1200
- PGR083G0159
- PGR004G0442
- PGR142G0697
- PGR102G2370

Protein biosynthesis > translation initiation > mRNA loading > RNA-cap-binding factor (4EHP) (1):
PGR042G3340

Identifier: 17.4.2
Parent bin: Protein biosynthesis > translation initiation
Child terms with annotated genes: Protein biosynthesis > translation initiation > mRNA loading > mRNA unwinding factor (eIF4A) (2); Protein biosynthesis > translation initiation > mRNA loading > mRNA unwinding factor (eIF4B) (2); Protein biosynthesis > translation initiation > mRNA loading > eIF4F mRNA unwinding complex (3); Protein biosynthesis > translation initiation > mRNA loading > eIF-iso4F unwinding complex (4); Protein biosynthesis > translation initiation > mRNA loading > mRNA poly-A-tail binding factor (PABP) (5); Protein biosynthesis > translation initiation > mRNA loading > RNA-cap-binding factor (4EHP) (1)
